# KEGG_U11/U12_SMALL_NUCLEAR_RIBONUCLEOPROTEIN_25_KDA_PROTEIN

Organism: Populus trichocarpa
Source: PlantGSEA

U11/U12 small nuclear ribonucleoprotein 25 kDa protein

Genes (1):
Potri.002G015000
